# Acaca
Organism: Rattus norvegicus (translated from human by orthology)
Evidence: text mining, prediction, high-throughput screens or automatic expansion of pathway diagrams; not curated as such by hand
Identifier: P11497
Protein name: Acetyl-CoA carboxylase 1

Text-mined or predicted regulation:
- Phosphorylation at Ser23 by Prkca [KEA; PMID 17570479]; Egf [BEL-Large-Corpus; PMID 17081983]
- Phosphorylation at Ser25 by Csnk2a2 [KEA; PMID 17570479]; Egf [BEL-Large-Corpus; PMID 17081983]
- Phosphorylation at Ser77 by Prkca [KEA; PMID 17570479]
- Phosphorylation at Ser79 by Prkaca [Sparser; PMID 19700529]; Prkca [REACH; PMID 19700529]; Bmp4 [REACH, Sparser; PMID 27524617]